A KEGG organism pathway
Organism: Mycoplasma tauri (Prokaryotes > Bacteria > Mycoplasmatota > Mycoplasma)
Projected from a reference pathway through KEGG orthologs, so not all of it need apply to this organism.
Only part of this genome's gene assignments is listed here.

Reactions
  L-Alanine => L-Alanyl-tRNA. ATP + L-Alanine + tRNA(Ala) <=> AMP + Diphosphate + L-Alanyl-tRNA (R03038, EC 6.1.1.7). Catalysed by alanyl-tRNA synthetase: alaS (JS510_01600).
  L-Asparagine => L-Asparaginyl-tRNA(Asn). ATP + L-Asparagine + tRNA(Asn) <=> AMP + Diphosphate + L-Asparaginyl-tRNA(Asn) (R03648, EC 6.1.1.22). Catalysed by asparaginyl-tRNA synthetase: asnS (JS510_01790).
  L-Asparaginyl-tRNA(Asn) => L-Aspartyl-tRNA(Asn). L-Asparaginyl-tRNA(Asn) + L-Glutamate + Orthophosphate + ADP <=> L-Aspartyl-tRNA(Asn) + L-Glutamine + ATP + H2O (R04212, EC 6.3.5.6). Catalysed by aspartyl-tRNA(Asn)/glutamyl-tRNA(Gln) amidotransferase subunit A: gatA (JS510_03140); aspartyl-tRNA(Asn)/glutamyl-tRNA(Gln) amidotransferase subunit B: gatB (JS510_03135).
  L-Cysteine => L-Cysteinyl-tRNA(Cys). ATP + L-Cysteine + tRNA(Cys) <=> AMP + Diphosphate + L-Cysteinyl-tRNA(Cys) (R03650, EC 6.1.1.16). Catalysed by cysteinyl-tRNA synthetase: JS510_00195.
  Glutaminyl-tRNA => L-Glutamyl-tRNA(Gln). Glutaminyl-tRNA + L-Glutamate + Orthophosphate + ADP <=> L-Glutamyl-tRNA(Gln) + L-Glutamine + ATP + H2O (R03905, EC 6.3.5.7). Catalysed by aspartyl-tRNA(Asn)/glutamyl-tRNA(Gln) amidotransferase subunit A: gatA; aspartyl-tRNA(Asn)/glutamyl-tRNA(Gln) amidotransferase subunit B: gatB.
  Glycine => Glycyl-tRNA(Gly). ATP + Glycine + tRNA(Gly) <=> AMP + Diphosphate + Glycyl-tRNA(Gly) (R03654, EC 6.1.1.14). Catalysed by glycyl-tRNA synthetase: JS510_01870.
  L-Isoleucine => L-Isoleucyl-tRNA(Ile). ATP + L-Isoleucine + tRNA(Ile) <=> AMP + Diphosphate + L-Isoleucyl-tRNA(Ile) (R03656, EC 6.1.1.5). Catalysed by isoleucyl-tRNA synthetase: ileS (JS510_02105).
  L-Lysine => L-Lysyl-tRNA. ATP + L-Lysine + tRNA(Lys) <=> AMP + Diphosphate + L-Lysyl-tRNA (R03658, EC 6.1.1.6). Catalysed by lysyl-tRNA synthetase, class II: lysS (JS510_02680).
  L-Methionine => L-Methionyl-tRNA. ATP + L-Methionine + tRNA(Met) <=> AMP + Diphosphate + L-Methionyl-tRNA (R03659, EC 6.1.1.10). Catalysed by methionyl-tRNA synthetase: JS510_02220.
  L-Methionyl-tRNA + 10-Formyltetrahydrofolate <=> Tetrahydrofolate + N-Formylmethionyl-tRNA (R03940, EC 2.1.2.9). Catalysed by methionyl-tRNA formyltransferase: fmt (JS510_02645).
  L-Phenylalanine => L-Phenylalanyl-tRNA(Phe). ATP + L-Phenylalanine + tRNA(Phe) <=> AMP + Diphosphate + L-Phenylalanyl-tRNA(Phe) (R03660, EC 6.1.1.20). Catalysed by phenylalanyl-tRNA synthetase alpha chain: pheS (JS510_00460).
  L-Serine => L-Seryl-tRNA(Ser). ATP + L-Serine + tRNA(Ser) <=> AMP + Diphosphate + L-Seryl-tRNA(Ser) (R03662, EC 6.1.1.11). Catalysed by seryl-tRNA synthetase: serS (JS510_00100).
  L-Tryptophan => L-Tryptophanyl-tRNA(Trp). ATP + L-Tryptophan + tRNA(Trp) <=> AMP + Diphosphate + L-Tryptophanyl-tRNA(Trp) (R03664, EC 6.1.1.2). Catalysed by tryptophanyl-tRNA synthetase: trpS (JS510_01580).
  L-Aspartate => L-Aspartyl-tRNA(Asp). tRNA(Asp) + L-Aspartate + ATP <=> L-Aspartyl-tRNA(Asp) + Diphosphate + AMP (R05577, EC 6.1.1.12). Catalysed by aspartyl-tRNA synthetase: aspS (JS510_00970).
  L-Serine => L-Seryl-tRNA(Sec). ATP + L-Serine + tRNA(Sec) <=> AMP + Diphosphate + L-Seryl-tRNA(Sec) (R08218, EC 6.1.1.11). Catalysed by seryl-tRNA synthetase: serS.

Other genes on the map
  JS510_00340: tRNA-Asn [K14220]
  JS510_00150: tRNA-Cys [K14222]

The pathway described above: Aminoacyl-tRNA biosynthesis - Mycoplasma tauri
KEGG pathway mtau00970
Class: Genetic Information Processing > Translation
